# Butanoate metabolism - Aulosira laxa
KEGG pathway alax00650
Organism: Aulosira laxa (Prokaryotes > Bacteria > Cyanobacteriota > Aulosira)
The steps and any description are KEGG's general ones. This genome's genes are matched to them by orthology.
Class: Metabolism > Carbohydrate metabolism

[GABA (gamma-Aminobutyrate) shunt (module M00027, partly present)]
1. L-Glutamate => 4-Aminobutanoate. Reaction R00261. No gene is listed for this step.
2. 4-Aminobutanoate <=> Succinate semialdehyde. 4-Aminobutanoate + 2-Oxoglutarate <=> Succinate semialdehyde + L-Glutamate (R01648, EC 2.6.1.19). Catalysed by 4-aminobutyrate aminotransferase: NIES50_51400.
3. Succinate semialdehyde => Succinate. Succinate semialdehyde + NAD+ + H2O <=> Succinate + NADH + H+ (R00713, EC 1.2.1.16). Catalysed by succinate-semialdehyde dehydrogenase / glutarate-semialdehyde dehydrogenase: NIES50_20640. Alternatively: Succinate semialdehyde + NADP+ + H2O <=> Succinate + NADPH + H+ (R00714, EC 1.2.1.16, 1.2.1.79). Catalysed by succinate-semialdehyde dehydrogenase / glutarate-semialdehyde dehydrogenase: NIES50_20640.

[Further reactions]
* Succinate <=> Fumarate. Quinone + Succinate <=> Hydroquinone + Fumarate (R02164, EC 1.3.5.1). Catalysed by succinate dehydrogenase flavoprotein subunit: NIES50_12210; succinate dehydrogenase iron-sulfur subunit: NIES50_01700; succinate dehydrogenase cytochrome b subunit: NIES50_04010.
* Pyruvate => Acetyl-CoA. Acetyl-CoA + Formate <=> CoA + Pyruvate (R00212, EC 2.3.1.54). Catalysed by formate C-acetyltransferase: NIES50_38340.
* Pyruvate => (S)-2-Acetolactate. (S)-2-Acetolactate + CO2 <=> 2 Pyruvate (R00226, EC 2.2.1.6). Catalysed by acetolactate synthase I/II/III large subunit: NIES50_11580, NIES50_20630; acetolactate synthase I/III small subunit: ilvH (NIES50_29190).
* Pyruvate => Acetyl-CoA. 2 Reduced ferredoxin + Acetyl-CoA + CO2 + 2 H+ <=> 2 Oxidized ferredoxin + Pyruvate + CoA (R01196, EC 1.2.7.1). Catalysed by pyruvate-ferredoxin/flavodoxin oxidoreductase: NIES50_11460, NIES50_46360.
* Butanal => Butanoyl-CoA. Butanal + CoA + NAD+ <=> Butanoyl-CoA + NADH + H+ (R01172, EC 1.2.1.10). Catalysed by acetaldehyde dehydrogenase / alcohol dehydrogenase: NIES50_38320.

[Compounds on the reference map, across all species]
Pyruvate; Acetyl-CoA; L-Glutamate; 2-Oxoglutarate; Succinate; Succinyl-CoA; Fumarate; Methanol; Butanoyl-CoA; Acetoacetate; Acetone; Succinate semialdehyde; Butanoic acid; Acetoacetyl-CoA; 4-Aminobutanoate; (S)-3-Hydroxy-3-methylglutaryl-CoA; (R)-Malate; Diacetyl; (R)-Acetoin; Crotonoyl-CoA; 4-Hydroxybutanoic acid; (R)-3-Hydroxybutanoate; (S)-3-Hydroxybutanoyl-CoA; Maleic acid; Butanal; (S)-Acetoin; Propan-2-ol; Vinylacetyl-CoA; Glutaconyl-1-CoA; Butanoylphosphate; 2-Hydroxyglutarate; (R,R)-Butane-2,3-diol; (S,S)-Butane-2,3-diol; 2-Hydroxyglutaryl-CoA; (R)-3-Hydroxybutanoyl-CoA; (R)-3-((R)-3-Hydroxybutanoyloxy)butanoate; (S)-2-Acetolactate; 1-Butanol; Poly-beta-hydroxybutyrate; 3-Butynoate; 3-Butyn-1-al; 3-Butyn-1-ol; 4-Hydroxybutyryl-CoA; Methyl acetate; meso-2,3-Butanediol; Propane; Butane

[Related pathways]
* Glycolysis / Gluconeogenesis; Citrate cycle (TCA cycle); Alanine, aspartate and glutamate metabolism; Arginine and proline metabolism; Pyruvate metabolism; Vitamin B6 metabolism
